# Lipid metabolism > glycerolipid biosynthesis > phosphatidylcholine > CTP:phosphorylcholine cytidylyltransferase

Organism: Brassica napus
Source: MapMan bin assignment (PLAZA 5.0)

Genes assigned to this bin (10):
A01p22380, A03p18090, A05p13050, A05p16960, A09p67500, C01p27940, C03p21120, C04p17370, C06p16580, C08p51780

Identifier: 5.2.5.3
Parent bin: Lipid metabolism > glycerolipid biosynthesis > phosphatidylcholine
